EMBL GEMs Paracoccus chinensis CGMCC 1 7655: Pyruvate metabolism
Organism: Paracoccus chinensis CGMCC 1 7655
10 reactions and 12 genes.
The model file names no subsystems; reactions are grouped by the subsystem or pathway that their identifiers have in BiGG, VMH, KEGG or MetaCyc, so a group may be only a fragment of its pathway.

- Acetate + ATP <-> Acetyl phosphate + ADP in the cytosol. Acetate kinase (EC 2.7.2.15), encoded by WP_090757570.1.
- Acetate + ATP + Coenzyme A -> Acetyl-CoA + AMP + Diphosphate in the cytosol. Acetyl-CoA synthetase (EC 6.2.1.1), encoded by WP_090753594.1 or WP_090753714.1 or (WP_090753714.1 and WP_090754072.1).
- Acetol + H+ + Nicotinamide adenine dinucleotide phosphate - reduced -> (S)-Propane-1,2-diol + Nicotinamide adenine dinucleotide phosphate in the cytosol. Aldose reductase (acetol), no gene assigned.
- Reduced glutathione + D-Lactaldehyde + Nicotinamide adenine dinucleotide <-> H+ + (R)-S-Lactoylglutathione + Nicotinamide adenine dinucleotide - reduced in the cytosol. D-Lactaldehyde NAD+ oxidoreductase (glutathione-formylating), encoded by WP_090752353.1 or WP_090756421.1.
- D-Lactate + Nicotinamide adenine dinucleotide <-> H+ + Nicotinamide adenine dinucleotide - reduced + Pyruvate in the cytosol. D-lactate dehydrogenase (EC 1.1.1.28), encoded by WP_090756817.1.
- Coenzyme A + H+ + Pyruvate + Flavodoxin (oxidized) - obsolete -> Acetyl-CoA + CO2 + Flavodoxin (reduced) - obsolete in the cytosol. Pyruvate flavodoxin oxidoreductase (EC 1.2.7.-, 1.2.7.1), encoded by WP_090751437.1 and WP_090752051.1.
- H+ + H2O + 1.5 O2 + Phosphate + Pyruvate -> Acetyl phosphate + CO2 + 2 Hydrogen peroxide in the cytosol. Pyruvate Oxidase (2), encoded by WP_090753400.1.
- H+ + Oxaloacetate -> CO2 + Pyruvate in the cytosol. Oxaloacetate decarboxylase (EC 4.1.1.3), encoded by WP_090754693.1.
- Acetaldehyde + H+ + Nicotinamide adenine dinucleotide - reduced -> Ethanol + Nicotinamide adenine dinucleotide in the cytosol. Alcohol dehydrogenase  reverse rxn  acetaldehyde   ethanol (EC 1.1.1.71), encoded by WP_090753003.1.
- Ethanol + Nicotinamide adenine dinucleotide <-> Acetaldehyde + H+ + Nicotinamide adenine dinucleotide - reduced in the cytosol. Alcohol dehydrogenase (ethanol) (EC 1.1.1.71), encoded by WP_090753003.1 or WP_090756421.1.